Organism: Corynebacterium jeikeium K411. Proteins placed by automatic annotation (unreviewed entries).

Sub-pathway: L-homoserine from L-aspartate
Step 1 of 3: aspartate kinase (EC 2.7.2.4). Genes: lysC (jk1998, Q4JSM7)
  L-aspartate + ATP = 4-phospho-L-aspartate + ADP [RHEA:23776]
Step 2 of 3: aspartate-semialdehyde dehydrogenase (EC 1.2.1.11). Genes: asd (jk1997, Q4JSM8)
  L-aspartate 4-semialdehyde + phosphate + NADP(+) = 4-phospho-L-aspartate + NADPH + H(+) [RHEA:24284]
Step 3 of 3: homoserine dehydrogenase (EC 1.1.1.3). Genes: hom (jk1352, Q4JUI3)
  L-homoserine + NAD(+) = L-aspartate 4-semialdehyde + NADH + H(+) [RHEA:15757]
  L-homoserine + NADP(+) = L-aspartate 4-semialdehyde + NADPH + H(+) [RHEA:15761]

Not placed at a step:
Other members. Genes: metE (jk0234, Q4JXS1)

Pathway: L-methionine biosynthesis via de novo pathway (amino-acid biosynthesis) in Corynebacterium jeikeium K411.
